One subsystem of AGORA2 Clostridium cadaveris AGR2141, a genome-scale metabolic model of Clostridium cadaveris AGR2141, version 2.01: 162 reactions and 154 genes (part 2 of 2).

76. Glycyl-L-proline transport via ABC system
   ATP [cytosol] + Glycylproline [extracellular space] + H2O [cytosol] -> ADP [cytosol] + Glycylproline [cytosol] + H+ [cytosol] + phosphate [cytosol]
   Genes: (g.208696.CDS.1089 or g.208696.CDS.231) or (g.208696.CDS.2229 or g.208696.CDS.858) or (g.208696.CDS.1305 or g.208696.CDS.263) or (g.208696.CDS.1924 or g.208696.CDS.561) or (g.208696.CDS.369 or g.208696.CDS.2984 or g.208696.CDS.2523)
   MetaNetX MNXR27780

77. Glycyl-L-tyrosine transport via ABC system
   ATP [cytosol] + Glycyl-L-tyrosine [extracellular space] + H2O [cytosol] -> ADP [cytosol] + Glycyl-L-tyrosine [cytosol] + H+ [cytosol] + phosphate [cytosol]
   Genes: (g.208696.CDS.231 or g.208696.CDS.1089) or (g.208696.CDS.2229 or g.208696.CDS.858) or (g.208696.CDS.263 or g.208696.CDS.1305) or (g.208696.CDS.561 or g.208696.CDS.1924) or (g.208696.CDS.2523 or g.208696.CDS.2984 or g.208696.CDS.369)
   MetaNetX MNXR29611

78. glycine reversible transport via sodium symport
   Glycine [extracellular space] + Sodium [extracellular space] <-> Glycine [cytosol] + Sodium [cytosol]
   Genes: g.208696.CDS.2327 or g.208696.CDS.2038 or g.208696.CDS.2397
   MetaNetX MNXR2779

79. guanine transport in via proton symport
   Guanine [extracellular space] + H+ [extracellular space] -> Guanine [cytosol] + H+ [cytosol]

80. H2O Transport via Diffusion
   H2O [extracellular space] <-> H2O [cytosol]
   MetaNetX MNXR98641

81. hydrogen transport
   Hydrogen [cytosol] <-> Hydrogen [extracellular space]
   MetaNetX MNXR69200

82. Heme transport via ABC system, EC 3.6.3.41
   ATP [cytosol] + H2O [cytosol] + Protoheme [extracellular space] -> ADP [cytosol] + H+ [cytosol] + Protoheme [cytosol] + phosphate [cytosol]
   MetaNetX MNXR76153

83. hexanesulfonate transport via ABC system
   ATP [cytosol] + H2O [cytosol] + hexanesulfonate [extracellular space] -> ADP [cytosol] + H+ [cytosol] + hexanesulfonate [cytosol] + phosphate [cytosol]
   Genes: g.208696.CDS.497 and unknown gene and g.208696.CDS.396
   MetaNetX MNXR79916

84. Mercury (Hg+2) ABC transporter
   ATP [cytosol] + H2O [cytosol] + Hg2+ [cytosol] -> ADP [cytosol] + H+ [cytosol] + Hg2+ [extracellular space] + phosphate [cytosol]
   Genes: g.208696.CDS.1419 or g.208696.CDS.707
   MetaNetX MNXR2956

85. L-histidine reversible transport via proton symport
   H+ [extracellular space] + L-histidine [extracellular space] <-> H+ [cytosol] + L-histidine [cytosol]
   MetaNetX MNXR2972

86. Hypoxanthine transport irreversible
   Hypoxanthine [extracellular space] -> Hypoxanthine [cytosol]
   Genes: g.208696.CDS.1090

87. L-isoleucine transport via ABC system
   ATP [cytosol] + H2O [cytosol] + L-isoleucine [extracellular space] -> ADP [cytosol] + H+ [cytosol] + L-isoleucine [cytosol] + phosphate [cytosol]
   Genes: (g.208696.CDS.2647 or g.208696.CDS.3271) or (g.208696.CDS.3300 or g.208696.CDS.2088) or (g.208696.CDS.3049 or g.208696.CDS.2829) or (g.208696.CDS.3221 or g.208696.CDS.2934) or (g.208696.CDS.3126 or g.208696.CDS.2879)
   MetaNetX MNXR3094

88. L-isoleucine reversible transport via proton symport
   H+ [extracellular space] + L-isoleucine [extracellular space] <-> H+ [cytosol] + L-isoleucine [cytosol]
   Genes: g.208696.CDS.2123 or g.208696.CDS.2673 or g.208696.CDS.2284
   MetaNetX MNXR3095

89. Indole transport via proton symport, reversible
   H+ [extracellular space] + Indole [extracellular space] <-> H+ [cytosol] + Indole [cytosol]
   MetaNetX MNXR3104

90. Inosine Transport in via Proton Symport, Reversible
   H+ [extracellular space] + Inosine [extracellular space] <-> H+ [cytosol] + Inosine [cytosol]
   Genes: g.208696.CDS.925
   MetaNetX MNXR100850

91. isethionate transport via ABC system
   ATP [cytosol] + H2O [cytosol] + Isethionic acid [extracellular space] -> ADP [cytosol] + H+ [cytosol] + Isethionic acid [cytosol] + phosphate [cytosol]
   Genes: g.208696.CDS.497 and unknown gene and g.208696.CDS.396
   MetaNetX MNXR3136

92. Isobutyrate transport via proton symport
   H+ [extracellular space] + Isobutyrate, 2-Methylpropanoate [extracellular space] <-> H+ [cytosol] + Isobutyrate, 2-Methylpropanoate [cytosol]

93. Isocaproate transport via proton symport
   H+ [extracellular space] + Isocaproate [extracellular space] <-> H+ [cytosol] + Isocaproate [cytosol]

94. Isovalerate transport via proton symport
   H+ [extracellular space] + Isovalerate, 3-Methylbutanoate [extracellular space] <-> H+ [cytosol] + Isovalerate, 3-Methylbutanoate [cytosol]

95. L-cysteate transport via ABC system
   L-cysteate(1-) [extracellular space] + ATP [cytosol] + H2O [cytosol] -> L-cysteate(1-) [cytosol] + ADP [cytosol] + H+ [cytosol] + phosphate [cytosol]
   Genes: g.208696.CDS.497 and unknown gene and g.208696.CDS.396
   MetaNetX MNXR27800

96. L-leucine transport via ABC system
   ATP [cytosol] + H2O [cytosol] + L-leucine [extracellular space] -> ADP [cytosol] + H+ [cytosol] + L-leucine [cytosol] + phosphate [cytosol]
   Genes: (g.208696.CDS.3271 or g.208696.CDS.2647) or (g.208696.CDS.2088 or g.208696.CDS.3300) or (g.208696.CDS.2829 or g.208696.CDS.3049) or (g.208696.CDS.3221 or g.208696.CDS.2934) or (g.208696.CDS.3126 or g.208696.CDS.2879)
   MetaNetX MNXR3222

97. L-leucine reversible transport via proton symport
   H+ [extracellular space] + L-leucine [extracellular space] <-> H+ [cytosol] + L-leucine [cytosol]
   Genes: g.208696.CDS.2123 or g.208696.CDS.2673 or g.208696.CDS.2284
   MetaNetX MNXR3223

98. maltohexaose transport via ABC system
   ATP [cytosol] + H2O [cytosol] + Maltohexaose [extracellular space] -> ADP [cytosol] + H+ [cytosol] + Maltohexaose [cytosol] + phosphate [cytosol]
   Genes: g.208696.CDS.2762 or g.208696.CDS.1534
   MetaNetX MNXR55687

99. Maltotriose transport via ABC system, EC 3.6.3
   ATP [cytosol] + H2O [cytosol] + maltotriose [extracellular space] -> ADP [cytosol] + H+ [cytosol] + maltotriose [cytosol] + phosphate [cytosol]
   Genes: unknown gene and g.208696.CDS.1534 and g.208696.CDS.2762 and unknown gene
   MetaNetX MNXR55689

100. maltose transport via ABC system, EC 3.6.3.19
   ATP [cytosol] + H2O [cytosol] + Maltose [extracellular space] -> ADP [cytosol] + H+ [cytosol] + Maltose [cytosol] + phosphate [cytosol]
   Genes: g.208696.CDS.1534 or (g.208696.CDS.1140 or g.208696.CDS.1534) or (unknown gene and g.208696.CDS.2762 and unknown gene)
   MetaNetX MNXR3403

101. maltose transport via PEP:Pyr PTS
   Maltose [extracellular space] + Phosphoenolpyruvate [cytosol] -> Maltose 6-phosphate [cytosol] + Pyruvate [cytosol]
   Genes: (g.208696.CDS.2950 or g.208696.CDS.156 or g.208696.CDS.2719) and unknown gene and (g.208696.CDS.2719 or g.208696.CDS.156 or g.208696.CDS.2950) and g.208696.CDS.106
   MetaNetX MNXR3404

102. D-mannose transport via PEP:Pyr PTS
   D-Mannose [extracellular space] + Phosphoenolpyruvate [cytosol] -> D-Mannose 6-phosphate [cytosol] + Pyruvate [cytosol]
   Genes: g.208696.CDS.361 or ((g.208696.CDS.744 or g.208696.CDS.289) and (g.208696.CDS.158 or g.208696.CDS.605) and g.208696.CDS.106 and g.208696.CDS.453 and unknown gene)
   MetaNetX MNXR3429

103. L-methionyl-L-alanine transport via ABC system
   ATP [cytosol] + H2O [cytosol] + L-methionyl-L-alanine [extracellular space] -> ADP [cytosol] + H+ [cytosol] + L-methionyl-L-alanine [cytosol] + phosphate [cytosol]
   Genes: (g.208696.CDS.231 or g.208696.CDS.1089) or (g.208696.CDS.858 or g.208696.CDS.2229) or (g.208696.CDS.263 or g.208696.CDS.1305) or (g.208696.CDS.1924 or g.208696.CDS.561) or (g.208696.CDS.2984 or g.208696.CDS.369 or g.208696.CDS.2523)
   MetaNetX MNXR79907

104. D-methionine transport via ABC system
   ATP [cytosol] + H2O [cytosol] + D-Methionine [extracellular space] -> ADP [cytosol] + H+ [cytosol] + D-Methionine [cytosol] + phosphate [cytosol]
   Genes: unknown gene and (g.208696.CDS.1942 or g.208696.CDS.2191) and (g.208696.CDS.2503 or g.208696.CDS.2369)
   MetaNetX MNXR3489

105. L-methionine S-oxide transport via ABC system
   ATP [cytosol] + H2O [cytosol] + L-Methionine Sulfoxide [extracellular space] -> ADP [cytosol] + H+ [cytosol] + L-Methionine Sulfoxide [cytosol] + phosphate [cytosol]
   Genes: (g.208696.CDS.1942 or g.208696.CDS.2191) and (g.208696.CDS.2503 or g.208696.CDS.2369) and unknown gene
   MetaNetX MNXR3496

106. L-methionine R-oxide transport via ABC system
   ATP [cytosol] + H2O [cytosol] + L-methionine-R-sulfoxide [extracellular space] -> ADP [cytosol] + H+ [cytosol] + L-methionine-R-sulfoxide [cytosol] + phosphate [cytosol]
   Genes: (g.208696.CDS.2369 or g.208696.CDS.2503) and (g.208696.CDS.2191 or g.208696.CDS.1942) and unknown gene
   MetaNetX MNXR27805

107. L-methionine transport via ABC system
   ATP [cytosol] + H2O [cytosol] + L-methionine [extracellular space] -> ADP [cytosol] + H+ [cytosol] + L-methionine [cytosol] + phosphate [cytosol]
   Genes: (g.208696.CDS.2369 or g.208696.CDS.2503) and (g.208696.CDS.1942 or g.208696.CDS.2191) and unknown gene
   MetaNetX MNXR3503

108. Menaquinone secretion (menaquinone 7)
   Menaquinone 7 [extracellular space] -> Menaquinone 7 [cytosol]
   MetaNetX MNXR80882

109. mannitol transport via PEP:Pyr PTS
   D-Mannitol [extracellular space] + Phosphoenolpyruvate [cytosol] -> D-Mannitol 1-phosphate [cytosol] + Pyruvate [cytosol]
   Genes: unknown genes and g.208696.CDS.106 and unknown gene
   MetaNetX MNXR38088

110. manganese transport via ABC system, EC 3.6.3.35
   ATP [cytosol] + H2O [cytosol] + Mn2+ [extracellular space] -> ADP [cytosol] + H+ [cytosol] + Mn2+ [cytosol] + phosphate [cytosol]
   Genes: g.208696.CDS.1282 and unknown genes
   MetaNetX MNXR19986

111. MOPS transport via ABC system
   ATP [cytosol] + H2O [cytosol] + 3-(n-Morpholino)Propanesulfonic Acid [extracellular space] -> ADP [cytosol] + H+ [cytosol] + 3-(n-Morpholino)Propanesulfonic Acid [cytosol] + phosphate [cytosol]
   Genes: unknown gene and g.208696.CDS.497 and g.208696.CDS.396
   MetaNetX MNXR79918

112. methanesulfonate transport via ABC system (periplasm)
   ATP [cytosol] + H2O [cytosol] + methanesulfonate [extracellular space] -> ADP [cytosol] + H+ [cytosol] + methanesulfonate [cytosol] + phosphate [cytosol]
   Genes: g.208696.CDS.396 and unknown gene and g.208696.CDS.497
   MetaNetX MNXR3635

113. Nicotinic acid transport by proton symport reversible
   H+ [cytosol] + Nicotinate [cytosol] <-> H+ [extracellular space] + Nicotinate [extracellular space]

114. sodium transport out via proton antiport
   H+ [extracellular space] + Sodium [cytosol] -> H+ [cytosol] + Sodium [extracellular space]
   Genes: (g.208696.CDS.8 or g.208696.CDS.2557) or (g.208696.CDS.2742 and (g.208696.CDS.8 or g.208696.CDS.2557))

115. Transport of Ammonium ion, EC 3.2.1.18
   Ammonium [extracellular space] <-> Ammonium [cytosol]
   MetaNetX MNXR82602

116. nitrate transport via ABC system
   ATP [cytosol] + H2O [cytosol] + Nitrate [extracellular space] -> ADP [cytosol] + H+ [cytosol] + Nitrate [cytosol] + phosphate [cytosol]
   Genes: g.208696.CDS.312 or g.208696.CDS.542
   MetaNetX MNXR19979

117. O2 Transport (Diffusion)
   O2 [extracellular space] <-> O2 [cytosol]
   MetaNetX MNXR102090

118. Lead (Pb+2) ABC transporter
   ATP [cytosol] + H2O [cytosol] + Lead [cytosol] -> ADP [cytosol] + H+ [cytosol] + Lead [extracellular space] + phosphate [cytosol]
   Genes: g.208696.CDS.1419 or g.208696.CDS.707
   MetaNetX MNXR94339

119. L-phenylalanine reversible transport via proton symport
   H+ [extracellular space] + L-phenylalanine [extracellular space] <-> H+ [cytosol] + L-phenylalanine [cytosol]
   MetaNetX MNXR29122

120. phosphate transport via ABC system, EC 3.6.3.27
   ATP [cytosol] + H2O [cytosol] + phosphate [extracellular space] -> ADP [cytosol] + H+ [cytosol] + 2 phosphate [cytosol]
   Genes: g.208696.CDS.957 and g.208696.CDS.1589 and g.208696.CDS.1876 and g.208696.CDS.1444
   MetaNetX MNXR4293

121. PIt6b irreversible
   H+ [extracellular space] + phosphate [extracellular space] -> H+ [cytosol] + phosphate [cytosol]
   Genes: g.208696.CDS.2985

122. PIt7ir
   3 Sodium [extracellular space] + phosphate [extracellular space] -> 3 Sodium [cytosol] + phosphate [cytosol]
   Genes: g.208696.CDS.872

123. Pantothenate sodium symporter
   Sodium [extracellular space] + (R)-Pantothenate [extracellular space] -> Sodium [cytosol] + (R)-Pantothenate [cytosol]
   Genes: g.208696.CDS.2800
   MetaNetX MNXR103054

124. Propionate transport via proton symport reversible
   H+ [cytosol] + Propionate [cytosol] <-> H+ [extracellular space] + Propionate [extracellular space]

125. Diphosphate export via proton symport
   H+ [cytosol] + Diphosphate [cytosol] -> H+ [extracellular space] + Diphosphate [extracellular space]
   Genes: g.208696.CDS.2985
   MetaNetX MNXR29077

126. L-proline transport via ABC system
   ATP [cytosol] + H2O [cytosol] + L-proline [extracellular space] -> ADP [cytosol] + H+ [cytosol] + phosphate [cytosol] + L-proline [cytosol]
   Genes: g.208696.CDS.1545 or g.208696.CDS.1569
   MetaNetX MNXR4453

127. proline transporter
   Sodium [extracellular space] + L-proline [extracellular space] <-> Sodium [cytosol] + L-proline [cytosol]
   Genes: g.208696.CDS.2374
   MetaNetX MNXR4455

128. Putrescine-ABC transport, EC 3.6.3.31
   ATP [cytosol] + H2O [cytosol] + Putrescine [extracellular space] -> ADP [cytosol] + H+ [cytosol] + phosphate [cytosol] + Putrescine [cytosol]
   Genes: unknown gene and (g.208696.CDS.2379 or g.208696.CDS.860) and (g.208696.CDS.371 or g.208696.CDS.812) and g.208696.CDS.467 and g.208696.CDS.446 and unknown genes
   MetaNetX MNXR29076

129. Pyridoxamine transport via ECF transporter
   ATP [cytosol] + H2O [cytosol] + Pyridoxamine [extracellular space] -> ADP [cytosol] + H+ [cytosol] + phosphate [cytosol] + Pyridoxamine [cytosol]

130. Pyridoxine transport via ECF transporter
   ATP [cytosol] + H2O [cytosol] + Pyridoxine [extracellular space] -> ADP [cytosol] + H+ [cytosol] + phosphate [cytosol] + Pyridoxine [cytosol]

131. Pyridoxal transport via ECF transporter
   ATP [cytosol] + H2O [cytosol] + Pyridoxal [extracellular space] -> ADP [cytosol] + H+ [cytosol] + phosphate [cytosol] + Pyridoxal [cytosol]

132. riboflavin transport in via proton symport reversible
   H+ [extracellular space] + Riboflavin [extracellular space] <-> H+ [cytosol] + Riboflavin [cytosol]
   Genes: g.208696.CDS.1153
   MetaNetX MNXR4624

133. salicin transport via PEP:Pyr PTS
   Phosphoenolpyruvate [cytosol] + Salicin [extracellular space] -> Pyruvate [cytosol] + Salicin 6-phosphate [cytosol]
   Genes: unknown genes and g.208696.CDS.106 and unknown genes
   MetaNetX MNXR55898

134. D sorbitol transport via PEPPyr PTS
   Phosphoenolpyruvate [cytosol] + D-glucitol [extracellular space] -> Pyruvate [cytosol] + D-Sorbitol 6-phosphate [cytosol]
   Genes: g.208696.CDS.106 and unknown genes
   MetaNetX MNXR4785

135. Siroheme transport via ABC system
   ATP [cytosol] + H2O [cytosol] + Siroheme [extracellular space] -> ADP [cytosol] + H+ [cytosol] + phosphate [cytosol] + Siroheme [cytosol]

136. sulfate transport in via proton symport
   H+ [extracellular space] + sulfate [extracellular space] <-> H+ [cytosol] + sulfate [cytosol]
   Genes: g.208696.CDS.2003
   MetaNetX MNXR4870

137. spermidine transport via ABC system, EC 3.6.3.31
   ATP [cytosol] + H2O [cytosol] + Spermidine [extracellular space] -> ADP [cytosol] + H+ [cytosol] + phosphate [cytosol] + Spermidine [cytosol]
   Genes: g.208696.CDS.446 and unknown genes and (g.208696.CDS.2379 or g.208696.CDS.860) and (g.208696.CDS.371 or g.208696.CDS.812) and g.208696.CDS.467
   MetaNetX MNXR29075

138. succinate transport via proton symport
   H+ [extracellular space] + Succinate [extracellular space] <-> H+ [cytosol] + Succinate [cytosol]
   MetaNetX MNXR4949

139. sucrose transport via PEP:Pyr PTS, EC 2.7.1.69
   Phosphoenolpyruvate [cytosol] + Sucrose [extracellular space] -> Pyruvate [cytosol] + Sucrose 6-phosphate [cytosol]
   Genes: unknown genes and g.208696.CDS.106
   MetaNetX MNXR4963

140. sulfoacetate transport via ABC system
   ATP [cytosol] + H2O [cytosol] + sulfoacetate [extracellular space] -> ADP [cytosol] + H+ [cytosol] + phosphate [cytosol] + sulfoacetate [cytosol]
   Genes: g.208696.CDS.396 and g.208696.CDS.497 and unknown gene
   MetaNetX MNXR4964

141. taurine transport via ABC system, EC 3.6.3.36
   ATP [cytosol] + H2O [cytosol] + Taurine [extracellular space] -> ADP [cytosol] + H+ [cytosol] + phosphate [cytosol] + Taurine [cytosol]
   Genes: (g.208696.CDS.396 and unknown gene and g.208696.CDS.497) or (g.208696.CDS.542 or g.208696.CDS.312)
   MetaNetX MNXR4988

142. Thymidine Transport in via Proton Symport Reversible
   H+ [extracellular space] + Thymidine [extracellular space] <-> H+ [cytosol] + Thymidine [cytosol]
   Genes: g.208696.CDS.925
   MetaNetX MNXR5042

143. Thiamine Transport in via Proton Antiport
   H+ [cytosol] + Thiamin [extracellular space] <-> H+ [extracellular space] + Thiamin [cytosol]
   Genes: g.208696.CDS.626
   MetaNetX MNXR104829

144. L-threonine reversible transport via proton symport
   H+ [extracellular space] + L-threonine [extracellular space] <-> H+ [cytosol] + L-threonine [cytosol]
   MetaNetX MNXR5067

145. trehalose transport via PEP:Pyr PTS, EC 2.7.1.69
   Phosphoenolpyruvate [cytosol] + Trehalose [extracellular space] -> Pyruvate [cytosol] + alpha,alpha-Trehalose 6-phosphate [cytosol]
   Genes: g.208696.CDS.106 and unknown genes
   MetaNetX MNXR5126

146. L-tryptophan reversible transport via proton symport
   H+ [extracellular space] + L-tryptophan [extracellular space] <-> H+ [cytosol] + L-tryptophan [cytosol]
   Genes: g.208696.CDS.189
   MetaNetX MNXR5145

147. L-tyrosine reversible transport via proton symport
   H+ [extracellular space] + L-tyrosine [extracellular space] <-> H+ [cytosol] + L-tyrosine [cytosol]
   MetaNetX MNXR5180

148. uracil transport in via proton symport
   H+ [extracellular space] + uracil [extracellular space] -> H+ [cytosol] + uracil [cytosol]
   Genes: g.208696.CDS.626 or g.208696.CDS.1659

149. Uridine Transport in via Proton Symport Reversible
   H+ [extracellular space] + Uridine [extracellular space] <-> H+ [cytosol] + Uridine [cytosol]
   Genes: g.208696.CDS.925
   MetaNetX MNXR5310

150. L-valine transport via ABC system
   ATP [cytosol] + H2O [cytosol] + L-valine [extracellular space] -> ADP [cytosol] + H+ [cytosol] + phosphate [cytosol] + L-valine [cytosol]
   Genes: (g.208696.CDS.3271 or g.208696.CDS.2647) or (g.208696.CDS.3300 or g.208696.CDS.2088) or (g.208696.CDS.2829 or g.208696.CDS.3049) or (g.208696.CDS.3221 or g.208696.CDS.2934) or (g.208696.CDS.2879 or g.208696.CDS.3126)
   MetaNetX MNXR5322

151. L-valine reversible transport via proton symport
   H+ [extracellular space] + L-valine [extracellular space] <-> H+ [cytosol] + L-valine [cytosol]
   Genes: g.208696.CDS.2284 or g.208696.CDS.2673 or g.208696.CDS.2123
   MetaNetX MNXR5323

152. zinc transport via ABC system, EC 3.6.3.5
   ATP [cytosol] + H2O [cytosol] + Zinc [extracellular space] -> ADP [cytosol] + H+ [cytosol] + phosphate [cytosol] + Zinc [cytosol]
   Genes: (g.208696.CDS.410 or g.208696.CDS.2983) and g.208696.CDS.3207 and (g.208696.CDS.3356 or g.208696.CDS.190)
   MetaNetX MNXR5385

153. Major Facilitator (Mfs) Tcdb:2.A.18.6.3
   L-glutamate [extracellular space] + Sodium [extracellular space] -> L-glutamate [cytosol] + Sodium [cytosol]
   Genes: (g.208696.CDS.301 or g.208696.CDS.514 or g.208696.CDS.2145 or g.208696.CDS.2087 or g.208696.CDS.275) or g.208696.CDS.2655

154. Major Facilitator(MFS) TCDB:2.A.1.14.6
   Chloride [extracellular space] <-> Chloride [cytosol]
   Genes: g.208696.CDS.908 or g.208696.CDS.1550
   MetaNetX MNXR1218

155. Copper transport via ABC system, EC 3.6.3.4
   ATP [cytosol] + Cu2+ [extracellular space] + H2O [cytosol] -> ADP [cytosol] + Cu2+ [cytosol] + H+ [cytosol] + phosphate [cytosol]
   Genes: g.208696.CDS.1419 or g.208696.CDS.707
   MetaNetX MNXR19990

156. Copper export via ATPase, EC 3.6.3, 3.6.3.4
   ATP [cytosol] + Cu2+ [cytosol] + H2O [cytosol] -> ADP [cytosol] + Cu2+ [extracellular space] + H+ [cytosol] + phosphate [cytosol]
   Genes: g.208696.CDS.707 or g.208696.CDS.1419
   MetaNetX MNXR19990

157. potassium transport via uniport reversible (facilitated diffusion)
   potassium [extracellular space] <-> potassium [cytosol]
   MetaNetX MNXR3189

158. potassium proton antiporter irreversible
   H+ [extracellular space] + potassium [cytosol] -> H+ [cytosol] + potassium [extracellular space]
   Genes: g.208696.CDS.1342 or (g.208696.CDS.2023 or g.208696.CDS.2590) or g.208696.CDS.1035

159. magnesium transport via ABC system, EC 3.6.3.2
   ATP [cytosol] + H2O [cytosol] + magnesium [extracellular space] -> ADP [cytosol] + H+ [cytosol] + magnesium [cytosol] + phosphate [cytosol]
   MetaNetX MNXR3513

160. magnesium transport in/out via permease (no H+)
   magnesium [cytosol] <-> magnesium [extracellular space]
   Genes: (g.208696.CDS.3310 or g.208696.CDS.560) or (g.208696.CDS.3038 or g.208696.CDS.1233)
   MetaNetX MNXR3516

161. D-ribose transport out via ABC system
   ATP [cytosol] + H2O [cytosol] + D-ribose [cytosol] -> ADP [cytosol] + H+ [cytosol] + phosphate [cytosol] + D-ribose [extracellular space]
   Genes: unknown genes and g.208696.CDS.2078 and unknown gene
   MetaNetX MNXR69860

162. D-ribose transport via ABC system, EC 3.6.3.17
   ATP [cytosol] + H2O [cytosol] + D-ribose [extracellular space] -> ADP [cytosol] + H+ [cytosol] + phosphate [cytosol] + D-ribose [cytosol]
   Genes: unknown gene and g.208696.CDS.2078 and unknown genes
   MetaNetX MNXR69860

Subsystem: Transport, extracellular